Protein lipoylation via endogenous pathway in Natronomonas moolapensis 8.8.11

Class: Protein modification. Proteins placed by automatic annotation (unreviewed entries).

Sub-pathway: protein N(6)-(lipoyl)lysine from octanoyl-[acyl-carrier-protein]
Step 2 of 2: lipoyl synthase (EC 2.8.1.8). Genes: lipA (Nmlp_1032, M1XMZ6)
  [[Fe-S] cluster scaffold protein carrying a second [4Fe-4S](2+) cluster] + N(6)-octanoyl-L-lysyl-[protein] + 2 oxidized [2Fe-2S]-[ferredoxin] + 2 S-adenosyl-L-methionine + 4 H(+) = [[Fe-S] cluster scaffold protein] + N(6)-[(R)-dihydrolipoyl]-L-lysyl-[protein] + 4 Fe(3+) + 2 hydrogen sulfide + 2 5'-deoxyadenosine + 2 L-methionine + 2 reduced [2Fe-2S]-[ferredoxin] [RHEA:16585]
